# Oxidative phosphorylation - Leucobacter sp. HNU
KEGG pathway leuc00190
Organism: Leucobacter sp. HNU (Prokaryotes > Bacteria > Actinomycetota > Leucobacter)
The steps and any description are KEGG's general ones. This genome's genes are matched to them by orthology.
Only part of this genome's gene assignments is listed here.
Class: Metabolism > Energy metabolism

## Reactions
Succinate + Quinone => Fumarate + Hydroquinone. Quinone + Succinate <=> Hydroquinone + Fumarate (R02164, EC 1.3.5.1). Catalysed by succinate dehydrogenase membrane anchor subunit: sdhD (AB3K78_12360).

## Other genes on the map
cydB (AB3K78_06650): cytochrome bd ubiquinol oxidase subunit II [K00426; EC 7.1.1.7]
ppa (AB3K78_11250): inorganic pyrophosphatase [K01507; EC 3.6.1.1]
atpB (AB3K78_03500): F-type H+-transporting ATPase subunit a [K02108]
atpE (AB3K78_03505): F-type H+-transporting ATPase subunit c [K02110]
atpA (AB3K78_03520): F-type H+/Na+-transporting ATPase subunit alpha [K02111; EC 7.1.2.2, 7.2.2.1]
atpD (AB3K78_03530): F-type H+/Na+-transporting ATPase subunit beta [K02112; EC 7.1.2.2, 7.2.2.1]
ctaD (AB3K78_05190): cytochrome c oxidase subunit I [K02274; EC 7.1.1.9]
coxB (AB3K78_05185): cytochrome c oxidase subunit II [K02275; EC 7.1.1.9]
AB3K78_05210: cytochrome b [K03891; EC 7.1.1.8]

## Modules complete in this genome
Succinate dehydrogenase, prokaryotes (M00149)
Cytochrome c oxidase, prokaryotes (M00155)
F-type ATPase, prokaryotes and chloroplasts (M00157)
